Clusters of the STRING functional association network
Organism: Nitrosopumilus piranensis
Each line gives the genes, then the name.

AJM92527.1, AJM92528.1, AJM92529.1, AJM92530.1, AJM92531.1, AJM92532.1 -> Mixed, incl. Helix-turn-helix domain, and GAD-like domain superfamily
AJM93010.1, pstB, pstA, pstC, pstS -> Phosphate ion transport
AJM91380.1, AJM91381.1, lolD, AJM91383.1, AJM91384.1, nudF -> Mixed, incl. NUDIX hydrolase, conserved site, and Winged helix-turn-helix DNA-binding
AJM92197.1, AJM92198.1, AJM92199.1, AJM92200.1, AJM92201.1, AJM92202.1, AJM92203.1, AJM92204.1, AJM92205.1, AJM92301.1, AJM92302.1, AJM92303.1, AJM92345.1, AJM92346.1, AJM92347.1, AJM92593.1, AJM92594.1, AJM92708.1, AJM92709.1 -> Mixed, incl. ParB/Sulfiredoxin, and HIT domain
AJM92301.1, AJM92302.1, AJM92303.1, AJM92345.1, AJM92346.1, AJM92347.1, AJM92593.1, AJM92594.1, AJM92708.1, AJM92709.1 -> Mixed, incl. ParB/Sulfiredoxin, and HIT domain
AJM92301.1, AJM92302.1, AJM92303.1, AJM92593.1, AJM92594.1 -> Mixed, incl. ParB/Sulfiredoxin
AJM92201.1, AJM92202.1, AJM92203.1, AJM92204.1, AJM92205.1 -> Mixed, incl. Sulfate reduction, and ParB/Sulfiredoxin
AJM91802.1, AJM91803.1, AJM91804.1, AJM91805.1, AJM91806.1, AJM91807.1, AJM91808.1, AJM91811.1, AJM93339.1, AJM93340.1, AJM93341.1, AJM93342.1 -> Mostly uncharacterized, incl. RNA-DNA hybrid ribonuclease activity, and Bacterial regulatory protein, arsR family
AJM91802.1, AJM91803.1, AJM91804.1, AJM91805.1, AJM91806.1 -> Mixed, incl. RNA-DNA hybrid ribonuclease activity, and Bacterial regulatory protein, arsR family
AJM91417.1, AJM91739.1, AJM91740.1, AJM91741.1, AJM91743.1, AJM91747.1, AJM91820.1, AJM91821.1, AJM91822.1, AJM92130.1, AJM92131.1, AJM92132.1, AJM92133.1, AJM92134.1, AJM92135.1, AJM92136.1, AJM92207.1, AJM92209.1, AJM92210.1, AJM92211.1, AJM92227.1, AJM92228.1, AJM92229.1, AJM92230.1, AJM92404.1, AJM92405.1, AJM92406.1, AJM92407.1, AJM92408.1, AJM92571.1, AJM92572.1, AJM92574.1, AJM92648.1, AJM92649.1, AJM92650.1, AJM92652.1, AJM92653.1, AJM92657.1, AJM92817.1, cofE, AJM92820.1, AJM92851.1, AJM92852.1, AJM92853.1, AJM92854.1, AJM92875.1, AJM92876.1, cofG, cofH, AJM92879.1, AJM93153.1, AJM93154.1 -> Mixed, incl. Methane metabolism, and Pyridoxamine 5-phosphate oxidase, putative
AJM91417.1, AJM91739.1, AJM91740.1, AJM91741.1, AJM91743.1, AJM91747.1, AJM92130.1, AJM92131.1, AJM92132.1, AJM92133.1, AJM92207.1, AJM92209.1, AJM92210.1, AJM92211.1, AJM92227.1, AJM92228.1, AJM92229.1, AJM92230.1, AJM92404.1, AJM92405.1, AJM92406.1, AJM92407.1, AJM92408.1, AJM92571.1, AJM92572.1, AJM92574.1, AJM92648.1, AJM92649.1, AJM92650.1, AJM92652.1, AJM92653.1, AJM92657.1, AJM92817.1, cofE, AJM92820.1, AJM92851.1, AJM92852.1, AJM92853.1, AJM92854.1, AJM92875.1, AJM92876.1, cofG, cofH, AJM92879.1, AJM93153.1, AJM93154.1 -> Mixed, incl. Methane metabolism, and Pyridoxamine 5-phosphate oxidase, putative
AJM91417.1, AJM91739.1, AJM91740.1, AJM91741.1, AJM91743.1, AJM91747.1, AJM92207.1, AJM92209.1, AJM92210.1, AJM92211.1, AJM92227.1, AJM92228.1, AJM92229.1, AJM92230.1, AJM92404.1, AJM92405.1, AJM92406.1, AJM92407.1, AJM92408.1, AJM92571.1, AJM92572.1, AJM92574.1, AJM92648.1, AJM92649.1, AJM92650.1, AJM92652.1, AJM92653.1, AJM92657.1, AJM92817.1, cofE, AJM92820.1, AJM92851.1, AJM92852.1, AJM92853.1, AJM92854.1, AJM92875.1, AJM92876.1, cofG, cofH, AJM92879.1, AJM93153.1 -> Mixed, incl. Methane metabolism, and Pyridoxamine 5-phosphate oxidase, putative
AJM91417.1, AJM91739.1, AJM91740.1, AJM91741.1, AJM91743.1, AJM91747.1, AJM92207.1, AJM92209.1, AJM92210.1, AJM92211.1, AJM92227.1, AJM92228.1, AJM92229.1, AJM92230.1, AJM92571.1, AJM92572.1, AJM92574.1, AJM92648.1, AJM92649.1, AJM92650.1, AJM92652.1, AJM92653.1, AJM92657.1, AJM92817.1, cofE, AJM92820.1, AJM92851.1, AJM92852.1, AJM92853.1, AJM92854.1, AJM92875.1, AJM92876.1, cofG, cofH, AJM92879.1, AJM93153.1 -> Mixed, incl. Methane metabolism, and Pyridoxamine 5-phosphate oxidase, putative
AJM91417.1, AJM91739.1, AJM91740.1, AJM91741.1, AJM91743.1, AJM91747.1, AJM92207.1, AJM92209.1, AJM92210.1, AJM92211.1, AJM92227.1, AJM92228.1, AJM92229.1, AJM92230.1, AJM92571.1, AJM92572.1, AJM92574.1, AJM92817.1, cofE, AJM92820.1, AJM92851.1, AJM92852.1, AJM92853.1, AJM92854.1, AJM92875.1, AJM92876.1, cofG, cofH, AJM92879.1, AJM93153.1 -> Mixed, incl. Methane metabolism, and Pyridoxamine 5-phosphate oxidase, putative
AJM91417.1, AJM91739.1, AJM91740.1, AJM91741.1, AJM91743.1, AJM91747.1, AJM92207.1, AJM92209.1, AJM92210.1, AJM92211.1, AJM92572.1, AJM92817.1, cofE, AJM92820.1, AJM92853.1, AJM92854.1, AJM92875.1, AJM92876.1, cofG, cofH, AJM92879.1, AJM93153.1 -> Mixed, incl. Methane metabolism, and Oxidoreductase activity, acting on NAD(P)H
AJM91417.1, AJM91739.1, AJM91740.1, AJM91741.1, AJM91743.1, AJM91747.1, AJM92572.1, cofE, AJM92853.1, AJM92854.1, AJM92875.1, AJM92876.1, cofG, cofH, AJM92879.1, AJM93153.1 -> Mixed, incl. Methane metabolism, and Coenzyme F420 binding
AJM91417.1, AJM92572.1, cofE, AJM92853.1, AJM92854.1, AJM92875.1, AJM92876.1, cofG, cofH, AJM92879.1, AJM93153.1 -> Mixed, incl. F420-0 metabolic process, and F420, menaquinone cofactor biosynthesis
AJM91417.1, AJM92572.1, cofE, AJM92853.1, AJM92854.1, AJM93153.1 -> F420-0 metabolic process, and Luciferase-like domain
AJM92875.1, AJM92876.1, cofG, cofH, AJM92879.1 -> F420, menaquinone cofactor biosynthesis, and PmbA/TldA metallopeptidase domain 1
AJM91739.1, AJM91740.1, AJM91741.1, AJM91743.1, AJM91747.1 -> Mixed, incl. Coenzyme F420 binding, and Pyridoxamine 5-phosphate oxidase
AJM92648.1, AJM92649.1, AJM92650.1, AJM92652.1, AJM92653.1, AJM92657.1 -> Mixed, incl. Bacterial regulatory protein, arsR family, and Pyridoxamine 5-phosphate oxidase
AJM91365.1, eif2g, AJM91899.1, prf1, eIF1A-2, AJM93283.1 -> Translational initiation
AJM92404.1, AJM92405.1, AJM92406.1, AJM92407.1, AJM92408.1 -> Mixed, incl. Pyridoxamine 5-phosphate oxidase
AJM91820.1, AJM91821.1, AJM91822.1, AJM92134.1, AJM92135.1, AJM92136.1 -> Mixed, incl. Ubiquinone metabolic process, and Elongator protein 3, MiaB family, Radical SAM
AJM91256.1, AJM91257.1, AJM91920.1, AJM91921.1, AJM91922.1, AJM91923.1, bedB, AJM91925.1, AJM92178.1, dps, AJM92234.1, AJM92235.1, AJM92595.1, AJM92832.1, albA-3, AJM92834.1, AJM93062.1, AJM93063.1, AJM93064.1, AJM93065.1, AJM93066.1, AJM93067.1, AJM93068.1, AJM93069.1, AJM93071.1, AJM93072.1, AJM93073.1, AJM93074.1, AJM93075.1, AJM93076.1 -> Mixed, incl. Modulation by Mtb of host immune system, and Chromosome
AJM91920.1, AJM91921.1, AJM91922.1, AJM91923.1, bedB, AJM91925.1, AJM92234.1, AJM92235.1, AJM92595.1, AJM92832.1, albA-3, AJM92834.1, AJM93062.1, AJM93063.1, AJM93064.1, AJM93071.1, AJM93072.1, AJM93073.1, AJM93074.1, AJM93075.1, AJM93076.1 -> Mixed, incl. Modulation by Mtb of host immune system, and Chromosome
AJM91920.1, AJM91921.1, AJM91922.1, AJM91923.1, bedB, AJM91925.1, AJM92234.1, AJM92235.1, AJM92595.1, AJM92832.1, albA-3, AJM92834.1 -> Mostly uncharacterized, incl. Chromosome, and Acetyltransferase (GNAT) family
AJM91921.1, AJM91922.1, AJM91923.1, bedB, AJM91925.1 -> Mixed, incl. Acetyltransferase (GNAT) family, and Protein alkylation
AJM93071.1, AJM93072.1, AJM93073.1, AJM93074.1, AJM93075.1, AJM93076.1 -> Mixed, incl. Lrp/AsnC ligand binding domain, and Protein of unknown function DUF1059
AJM93065.1, AJM93066.1, AJM93067.1, AJM93068.1, AJM93069.1 -> Mixed, incl. Lrp/AsnC ligand binding domain
AJM91938.1, AJM92361.1, AJM92362.1, AJM92364.1, AJM92366.1, AJM92367.1, AJM92368.1, AJM92552.1, AJM92553.1, AJM92554.1, AJM92555.1, AJM92556.1, AJM92557.1, AJM92558.1 -> Mixed, incl. Pyruvate metabolism, and Alpha/beta hydrolase fold
AJM91938.1, AJM92554.1, AJM92555.1, AJM92556.1, AJM92557.1, AJM92558.1 -> Mixed, incl. Glutathione metabolic process, and Ketone catabolic process
AJM92361.1, AJM92362.1, AJM92364.1, AJM92366.1, AJM92367.1, AJM92368.1 -> Mixed, incl. Alpha/beta hydrolase fold, and SpoVT-AbrB domain superfamily
eif, rps8e, AJM93262.1, flpA, rlmE -> Box C/D RNP complex, and Maturation of 5.8S rRNA
AJM91408.1, AJM91409.1, ppi, AJM91411.1, AJM92442.1, AJM92443.1, AJM92444.1, AJM92445.1, AJM92721.1, AJM92722.1, AJM92723.1, sodA, AJM92725.1, AJM92726.1, AJM92962.1, cspC, AJM92965.1, AJM93234.1, AJM93235.1, AJM93236.1 -> Mostly uncharacterized, incl. Cis-trans isomerase activity, and Superoxide dismutase activity
AJM92721.1, AJM92722.1, AJM92723.1, sodA, AJM92725.1, AJM92726.1, AJM92962.1, cspC, AJM92965.1, AJM93234.1, AJM93235.1, AJM93236.1 -> Mostly uncharacterized, incl. Superoxide dismutase activity, and Ferritin-like
AJM92721.1, AJM92722.1, AJM92723.1, sodA, AJM92725.1, AJM92726.1 -> Mixed, incl. Superoxide dismutase activity, and Winged helix DNA-binding domain superfamily
AJM92962.1, cspC, AJM92965.1, AJM93234.1, AJM93235.1, AJM93236.1 -> Mixed, incl. Ferritin-like, and Putative zinc- or iron-chelating domain
AJM91408.1, AJM91409.1, ppi, AJM91411.1, AJM92442.1, AJM92443.1, AJM92444.1, AJM92445.1 -> Mixed, incl. Cis-trans isomerase activity, and Coiled coil
AJM92122.1, AJM92123.1, AJM92124.1, AJM92125.1, AJM92126.1, AJM92325.1, AJM92326.1, AJM92327.1, AJM92328.1, AJM92450.1, AJM92452.1, AJM92453.1, AJM92454.1, adh, AJM92968.1, AJM92975.1, AJM92976.1, AJM92977.1, AJM93226.1, AJM93227.1, AJM93228.1, AJM93229.1 -> Mixed, incl. GroES-like superfamily, and Aldo/keto reductase family
